L-arabinose degradation via L-ribulose in Sinobaca qinghaiensis

Class: Carbohydrate degradation. Proteins placed by automatic annotation (unreviewed entries).

Sub-pathway: D-xylulose 5-phosphate from L-arabinose (bacterial route)
Step 1 of 3: L-arabinose isomerase (EC 5.3.1.4). Genes: araA (ATL39_2746, A0A419V0G0)
  beta-L-arabinopyranose = L-ribulose [RHEA:14821]
